EMBL GEMs Desulfotignum balticum DSM 7044, a genome-scale metabolic model of Desulfotignum balticum DSM 7044: subsystems with one or two reactions
The model file names no subsystems; reactions are grouped by the subsystem or pathway that their identifiers have in BiGG, VMH, KEGG or MetaCyc, so a group may be only a fragment of its pathway.

- (R)-Propane-1,2-diol => H2O + Propanal in the cytosol. R Propane 1 2 diol dehydratase, no gene assigned.
Subsystem: 1 2 Propanediol Catabolism

- (R)-3-Hydroxytetradecanoyl-[acyl-carrier protein] + Coenzyme A <=> Acyl carrier protein + (R)-3-hydroxytetradecanoyl-coa in the cytosol. 3 Hydroxyacyl ACPCoA Transacylase, no gene assigned.
- 3-Oxotetradecanoyl-CoA + H+ + Nicotinamide adenine dinucleotide phosphate - reduced <=> Nicotinamide adenine dinucleotide phosphate + (R)-3-hydroxytetradecanoyl-coa in the cytosol. 3R  3 Hydroxyacyl CoANADP oxidoreductase (EC 1.1.1.36), encoded by WP_024333460.1.
Subsystem: PHAs Metabolism

- Succinyl-CoA + 3-Oxoadipate => 3-Oxoadipyl-CoA + Succinate in the cytosol. 3-oxoadipate CoA-transferase (EC 2.8.3.6), encoded by WP_029724949.1 and WP_029724950.1.
Subsystem: Aromatic Compounds Degradation, B Ketoadipate pathway

- Coenzyme A + 3-Oxoadipyl-CoA => Acetyl-CoA + Succinyl-CoA in the cytosol. 3-oxoadipyl-CoA thiolase (EC 2.3.1.174), encoded by WP_006966046.1 or WP_024333015.1.
Subsystem: Benzoate degradation

- 4-Aminobutanal + H2O + Nicotinamide adenine dinucleotide phosphate => 4-Aminobutanoate + 2 H+ + Nicotinamide adenine dinucleotide phosphate - reduced in the cytosol. 4-Aminobutyraldehyde:NAD+ oxidoreductase (EC 1.2.1.3), no gene assigned.
Subsystem: Urea cycle and metabolism of amino groups

- N-Acetyl-D-glucosamine 6-phosphate <=> N-Acetyl-D-glucosamine 1-phosphate in the cytosol. Phosphoacetylglucosamine mutase (EC 5.4.2.3), no gene assigned.
Subsystem: Aminosugars metabolism

- (S)-2-Acetolactate + H+ => CO2 + R Acetoin in the cytosol. Acetolactate decarboxylase (EC 4.1.1.5), no gene assigned.
Subsystem: Carbohydrate Metabolism

- ATP + Coenzyme A + Propionate (n-C3:0) => AMP + Propanoyl-CoA + Diphosphate in the cytosol. Acetyl-CoA synthase (propionate) (EC 6.2.1.17), encoded by WP_024333530.1 or WP_024333930.1 or WP_024334347.1 or WP_024335500.1.
- ATP + Bicarbonate + Propanoyl-CoA => ADP + H+ + (S)-Methylmalonyl-CoA + Phosphate in the cytosol. Propionyl-CoA carboxylase (EC 6.4.1.3), encoded by WP_006966626.1 or (WP_006965955.1 and WP_024333932.1) or (WP_006966625.1 and WP_024333806.1).
Subsystem: Propanoate metabolism

- DAMP + DATP <=> 2 DADP in the cytosol. Adenylate kinase (d form), encoded by WP_024334089.1.
- ATP + H+ + Sulfate => Adenosine 5'-phosphosulfate + Diphosphate in the cytosol. Sulfate adenylyltransferase (EC 2.7.7.4), encoded by WP_024335439.1 or WP_024335537.1.
Subsystem: Nucleotides

- 5-amino-1-(5-phospho-D-ribosyl)imidazole + 2 H+ => 4-Amino-5-hydroxymethyl-2-methylpyrimidine + Glycolaldehyde + Phosphate in the cytosol. 4 amino 5 hydroxymethyl 2 methylpyrimidine synthetase, no gene assigned.
- H2O + Thiamin => 4-Amino-5-hydroxymethyl-2-methylpyrimidine + 4-Methyl-5-(2-hydroxyethyl)-thiazole + H+ in the cytosol. Thiaminase (EC 3.5.99.2), no gene assigned.
Subsystem: Thiamine metabolism

- 2-Oxoglutarate + D-Alanine <=> D-Glutamate + Pyruvate in the cytosol. D-alanine transaminase (EC 2.6.1.21), encoded by WP_006967682.1.
Subsystem: Stickland Reaction

- D-Glyceraldehyde + H+ + Nicotinamide adenine dinucleotide phosphate - reduced => Glycerol + Nicotinamide adenine dinucleotide phosphate in the cytosol. Alcohol dehydrogenase  glycerol  NADP (EC 1.1.1.72), encoded by WP_024333329.1 or WP_024336200.1.
Subsystem: Glycerolipid metabolism

- H2O + Nicotinamide adenine dinucleotide + Indole 3 acetaldehyde => 2 H+ + Nicotinamide adenine dinucleotide - reduced + Indole 3 acetate in the cytosol. Aldehyde dehydrogenase (indole-3-acetaldehyde, NAD) (EC 1.2.1.3), no gene assigned.
- 2-Oxoglutarate + L-Tryptophan <=> L-Glutamate + Indolepyruvate in the cytosol. Tryptophan transaminase (EC 2.6.1.27), encoded by WP_024334148.1 or WP_024334174.1 or WP_024334182.1 or WP_024334313.1.
Subsystem: Tryptophan metabolism

- Allantoin [extracellular space] + H+ [extracellular space] <=> Allantoin [cytosol] + H+ [cytosol]. Allantoin transport in via proton symport, no gene assigned.
- ATP + Deoxyadenosine => ADP + DAMP + H+ in the cytosol. Deoxyadenosine kinase (EC 2.7.1.76), no gene assigned.
Subsystem: Purine metabolism

- 199 H2O + Amylose (n=300 repeat units, alpha-1,4-glc) => 100 D-Glucose + 100 Maltose in the extracellular space. Amylose hydrolysis by alpha-1,4-amylase, encoded by WP_024335113.1.
Subsystem: Starch metabolism

- ATP [cytosol] + H2O [cytosol] + L-Arginine [extracellular space] => ADP [cytosol] + L-Arginine [cytosol] + H+ [cytosol] + Phosphate [cytosol]. L-arginine transport via ABC system (EC 3.6.3.21), encoded by WP_006964275.1 and WP_006965692.1 and WP_024333485.1.
Subsystem: ATP-driven transport

- Betaine aldehyde + H2O + Nicotinamide adenine dinucleotide phosphate => Glycine betaine + 2 H+ + Nicotinamide adenine dinucleotide phosphate - reduced in the cytosol. Betaine-aldehyde dehydrogenase (EC 1.2.1.8), no gene assigned.
Subsystem: Alternate Carbon and Nitrogen source, Amines and Polyamines Metabolism

- Nicotinamide adenine dinucleotide + R R 2 3 Butanediol <=> H+ + Nicotinamide adenine dinucleotide - reduced + R Acetoin in the cytosol. R R  butanediol dehydrogenase (EC 1.1.1.4), encoded by WP_024333293.1.
- CO2 + H2O <=> H+ + Bicarbonate in the cytosol. HCO3 equilibration reaction (EC 4.2.1.1), spontaneous (no gene).
Subsystem: Butanoate metabolism

- Choline + Nicotinamide adenine dinucleotide => Betaine aldehyde + H+ + Nicotinamide adenine dinucleotide - reduced in the cytosol. Choline dehydrogenase (EC 1.1.1.1), encoded by WP_024335805.1.
- D-Alanine + H2O + O2 => Hydrogen peroxide + Ammonium + Pyruvate in the cytosol. D amino acid oxidase (EC 1.4.3.3), encoded by WP_024334218.1.
Subsystem: Other Amino Acid Metabolism

- Choline + Flavin adenine dinucleotide oxidized => Betaine aldehyde + Flavin adenine dinucleotide reduced in the cytosol. Choline dehydrogenase  FAD dependent (EC 1.1.99.1), encoded by WP_084489832.1.
Subsystem: Other function

- DCMP + H+ + H2O <=> DUMP + Ammonium in the cytosol. DCMP deaminase (EC 3.5.4.12), encoded by WP_024335544.1.
- H2O + UTP => H+ + Phosphate + UDP in the cytosol. Nucleoside-triphosphatase (UTP) (EC 3.6.1.5), encoded by WP_024333099.1.
Subsystem: Pyrimidine metabolism

- 5,6-dihydrouracil + H2O => H+ + N-Carbamoyl-beta-alanine in the cytosol. Dihydropyrimidinase (5,6-dihydrouracil) (EC 3.5.2.2), encoded by WP_006967432.1 or WP_029725723.1.
- 2 H+ + H2O + N-Carbamoyl-beta-alanine => Beta-Alanine + CO2 + Ammonium in the cytosol. B-ureidopropionase (EC 3.5.1.6), no gene assigned.
Subsystem: Pyrimidine catabolism

- GTP + 3 H2O => Formate + 2 H+ + Diphosphate + 2 5 Diamino 6 hydroxy 4 5 phosphoribosylamino pyrimidine in the cytosol. GTP cyclohydrolase II, no gene assigned.
- H+ + H2O + 2 5 Diamino 6 hydroxy 4 5 phosphoribosylamino pyrimidine => 5-Amino-6-(5'-phosphoribosylamino)uracil + Ammonium in the cytosol. Diaminohydroxyphosphoribosylaminopyrimidine deaminase, encoded by WP_006967162.1.
Subsystem: Riboflavin metabolism

- Farnesyl diphosphate + 7 Isopentenyl diphosphate => 7 Diphosphate + All trans Decaprenyl diphosphate in the cytosol. Decaprenyl synthase (EC 2.5.1.91), encoded by WP_024334073.1.
- Isopentenyl diphosphate + All trans Decaprenyl diphosphate => Diphosphate + Undecaprenyl diphosphate in the cytosol. Undecaprenyl-diphosphate synthase, encoded by WP_024334073.1.
Subsystem: Polyprenyl Metabolism

- 3 H+ + Malonyl-CoA + 2 Nicotinamide adenine dinucleotide phosphate - reduced + Octadecanoate (n-C18:0) => CO2 + Coenzyme A + H2O + 2 Nicotinamide adenine dinucleotide phosphate + Arachidic acid in the cytosol. FAS200, no gene assigned.
Subsystem: Fatty Acid Metabolism

- Formate + Nicotinamide adenine dinucleotide => CO2 + Nicotinamide adenine dinucleotide - reduced in the cytosol. Formate dehydrogenase (EC 1.2.1.2), encoded by WP_024334897.1 and WP_084489879.1.
Subsystem: Methane metabolism

- O2 + Taurine + Flavin mononucleotide reduced => FMN + H+ + H2O + Sulfite + Aminoacetaldehyde in the cytosol. FMN dependent monooxygenase  taurine, no gene assigned.
Subsystem: Phosphate and sulfur

- 2 Flavodoxin semi oxidized + Nicotinamide adenine dinucleotide phosphate - reduced => 2 Flavodoxin reduced + H+ + Nicotinamide adenine dinucleotide phosphate in the cytosol. Flavodoxin reductase (NADPH), no gene assigned.
Subsystem: Iron uptake and metabolism

- FMN + H+ + Nicotinamide adenine dinucleotide phosphate - reduced => Nicotinamide adenine dinucleotide phosphate + Flavin mononucleotide reduced in the cytosol. FMN reductase  NADPH dependent, encoded by WP_024334066.1.
Subsystem: Membrane bioenergetics

- Glycine + H+ + Lipoylprotein => CO2 + S Aminomethyldihydrolipoylprotein in the cytosol. Glycine-cleavage complex (EC 1.4.4.2), encoded by (WP_024334575.1 and WP_024334576.1) or (WP_006966571.1 and WP_024334573.1 and WP_024334575.1 and WP_024334576.1).
- Nicotinamide adenine dinucleotide + Dihydrolipoyl carrier protein LarG => H+ + Nicotinamide adenine dinucleotide - reduced + Lipoyl carrier protein LarG in the cytosol. Dihydrolipoamide dehydrogenase, encoded by WP_024333310.1 and WP_024336186.1.
Subsystem: Glycine, serine and threonine metabolism

- 5,6,7,8-Tetrahydrofolate + S Aminomethyldihydrolipoylprotein => 5,10-Methylenetetrahydrofolate + Ammonium + Dihydrolipolprotein in the cytosol. Glycine cleavage complex (EC 2.1.2.10), encoded by WP_024334574.1 or (WP_006966571.1 and WP_024334574.1).
Subsystem: One carbon pool by folate

- Glyoxylate + H+ + Nicotinamide adenine dinucleotide - reduced => Glycolate + Nicotinamide adenine dinucleotide in the cytosol. Glycolate dehydrogenase (NAD) (EC 1.1.1.79), encoded by WP_024336428.1.
- Glyoxylate + H+ + Nicotinamide adenine dinucleotide phosphate - reduced => Glycolate + Nicotinamide adenine dinucleotide phosphate in the cytosol. Glycolate dehydrogenase (NADP) (EC 1.1.1.79), encoded by WP_024336428.1.
Subsystem: Glyoxylate Metabolism

- 1124 H2O + Glycogen (n=1500 repeat units) (glc alpha 1,4/6 glc) => 750 D-Glucose + 375 Maltose in the extracellular space. Glycogen hydrolysis by samylases, encoded by WP_024335113.1.
Subsystem: Glycogen Metabolism

- (R)-S-Lactoylglutathione <=> Reduced glutathione + Methylglyoxal in the cytosol. Glyoxalase I; Ni-dependent (EC 4.4.1.5), encoded by WP_006967888.1.
Subsystem: Calvin cycle/Pentose phosphate pathway

- 2 H+ + Nicotinamide adenine dinucleotide - reduced + Hydroxylamine => H2O + Nicotinamide adenine dinucleotide + Ammonium in the cytosol. Hydroxylamine reductase (EC 1.7.99.1), encoded by WP_024335699.1.
Subsystem: Nitrite metabolism

- 2-Hydroxyhepta-2-4-dienedioate <=> 2-Oxohept-3-ene-1,7-dioate in the cytosol. 2-hydroxyhepta-2,4-diene-1,7-dioate isomerase, encoded by WP_024333593.1.
Subsystem: Tyrosine metabolism

- Potassium [cytosol] + H+ [extracellular space] => H+ [cytosol] + Potassium [extracellular space]. Potassium transport out via proton antiport, encoded by WP_006967685.1 or WP_006967688.1 or WP_024333991.1 or WP_024333994.1 or WP_024333996.1 or WP_024336315.1.
Subsystem: Channel-type facilitator

- Menaquinol 8 + 2 Pyruvate + Dihydrolipoyl carrier protein LarG <=> 2 D-Lactate + Menaquinone 8 + Lipoyl carrier protein LarG in the cytosol. Lactate dehydrogenase, encoded by WP_024334704.1 and WP_024336186.1 and WP_024336534.1.
Subsystem: Anaplerotic Pathway

- D-Lactate + Menaquinone 6 => Pyruvate + Menaquinol 6 in the cytosol. LDH D1, encoded by WP_024336541.1.
Subsystem: Respiratory chain

- H2O + Maltose => 2 D-Glucose in the cytosol. Alpha glucosidase (EC 3.2.1.20), encoded by WP_024335108.1 or WP_024335113.1.
Subsystem: Starch and sucrose metabolism

- H+ + Nicotinamide adenine dinucleotide phosphate - reduced + 0.5 O2 => H2O + Nicotinamide adenine dinucleotide phosphate in the cytosol. Mehler reaction (EC 1.6.3.2), encoded by WP_024336741.1.
Subsystem: Photosynthesis

- D-Glucose 6-phosphate => 1D-myo-Inositol 1-phosphate in the cytosol. Myo Inositol 1 phosphate synthase (EC 5.5.1.4), no gene assigned.
Subsystem: Inositol phosphate metabolism

- Maltoheptaose => Maltooligosyltrehalose in the cytosol. MOTS, encoded by WP_029725352.1.
- H2O + Maltooligosyltrehalose => Maltopentaose + Trehalose in the cytosol. MOTH, encoded by WP_024335124.1.
Subsystem: Sugar Metabolism

- ATP + Deamino-NAD+ + L-Glutamine + H2O => AMP + L-Glutamate + H+ + Nicotinamide adenine dinucleotide + Diphosphate in the cytosol. Nicotinate-mononucleotide adenylyltransferase (EC 6.3.5.1), encoded by WP_024336364.1.
- Phosphate + N Ribosylnicotinamide C11H15N2O5 <=> H+ + Nicotinamide + Alpha-D-Ribose 1-phosphate in the cytosol. Purine nucleoside phosphorylase (EC 2.4.2.1), encoded by WP_024334357.1.
Subsystem: NAD Metabolism

- H+ + Nicotinate + 5-Phospho-alpha-D-ribose 1-diphosphate => Nicotinate D-ribonucleotide + Diphosphate in the cytosol. NAPRTase (EC 2.4.2.11), encoded by WP_034625560.1.
Subsystem: Nicotinate and nicotinamide metabolism

- H+ + Ammonia <=> Ammonium in the cytosol. Ammomnium proton dissociation, spontaneous (no gene).
Subsystem: Other

- ATP + H2O => ADP + H+ + Phosphate in the cytosol. Nucleoside-triphosphatase (ATP) (EC 3.6.4.9), encoded by WP_024333730.1 or WP_024335623.1 or WP_024336054.1 or WP_024336584.1.
- ATP + H2O => ADP + H+ + Phosphate in the cytosol. ATP maintenance requirement (EC 3.6.1.15, 3.6.1.3, 3.6.1.5), spontaneous (no gene).
Subsystem: Biomass and maintenance functions

- 5 H+ + Nitrite + 2 Ferredoxin (reduced form 4:2) => H2O + 2 Ferredoxin (oxidized form 4:2) + Hydroxylamine in the cytosol. Nitrite Reductase (hydroxylamine forming), no gene assigned.
Subsystem: Nitrate Reduction Pathway

- Phenylacetic acid [extracellular space] <=> Phenylacetic acid [periplasm]. Phenylacetic acid transport via outer membrane porin, no gene assigned.
Subsystem: Aromatic Acid Breakdown

- Hydrogen peroxide + Methanol => Formaldehyde + 2 H2O in the cytosol. Peroxidase (multiple substrates) (EC 1.11.1.7), encoded by WP_024333168.1.
Subsystem: Redox Metabolism

- H+ [extracellular space] + D-Sorbitol [extracellular space] => H+ [cytosol] + D-Sorbitol [cytosol]. D sorbitol transport in via proton symport, encoded by WP_024334759.1.
Subsystem: Secondary transporters

- H+ + Nicotinamide adenine dinucleotide phosphate - reduced + Succinyl-CoA <=> Coenzyme A + Nicotinamide adenine dinucleotide phosphate + Succinic semialdehyde in the cytosol. Succinyl-coA reductase (NADPH) (EC 1.2.1.76), no gene assigned.
Subsystem: Oxidoreduction of electron transfer metabolites

- ATP [cytosol] + H2O [cytosol] + Succinate [extracellular space] => ADP [cytosol] + H+ [cytosol] + Phosphate [cytosol] + Succinate [cytosol]. Succinate transport via ABC system, encoded by WP_006966640.1.
Subsystem: SUCC transport

- H2O + UDP-N-acetyl-D-glucosamine => N-Acetyl-D-mannosamine + H+ + UDP in the cytosol. UDP-N-acetyl-D-glucosamine 2-epimerase (Hydrolysis) (EC 5.1.3.7), encoded by WP_024335377.1.
Subsystem: Aminosugar metabolism